IMP biosynthesis via de novo pathway in Acaryochloris thomasi RCC1774

Class: Purine metabolism. Proteins placed by automatic annotation (unreviewed entries).

Sub-pathway: IMP from 5-formamido-1-(5-phospho-D-ribosyl)imidazole-4-carboxamide
Step 1 of 1: IMP cyclohydrolase (EC 3.5.4.10); phosphoribosylaminoimidazolecarboxamide formyltransferase (EC 2.1.2.3). Genes: purH_1 (C1752_01030, A0A2W1JMC3)
  IMP + H2O = 5-formamido-1-(5-phospho-D-ribosyl)imidazole-4-carboxamide [RHEA:18445]
  (6R)-10-formyltetrahydrofolate + 5-amino-1-(5-phospho-beta-D-ribosyl)imidazole-4-carboxamide = 5-formamido-1-(5-phospho-D-ribosyl)imidazole-4-carboxamide + (6S)-5,6,7,8-tetrahydrofolate [RHEA:22192]

Sub-pathway: N(1)-(5-phospho-D-ribosyl)glycinamide from 5-phospho-alpha-D-ribose 1-diphosphate
Step 1 of 2: amidophosphoribosyltransferase (EC 2.4.2.14). Genes: purF_2 (C1752_03933, A0A2W1JFY6)
  5-phospho-beta-D-ribosylamine + L-glutamate + diphosphate = 5-phospho-alpha-D-ribose 1-diphosphate + L-glutamine + H2O [RHEA:14905]
Step 2 of 2: phosphoribosylamine--glycine ligase (EC 6.3.4.13). Genes: purD_1 (C1752_02089, A0A2W1JXX7)
  5-phospho-beta-D-ribosylamine + glycine + ATP = N(1)-(5-phospho-beta-D-ribosyl)glycinamide + ADP + phosphate + H(+) [RHEA:17453]

Sub-pathway: N(2)-formyl-N(1)-(5-phospho-D-ribosyl)glycinamide from N(1)-(5-phospho-D-ribosyl)glycinamide (10-formyl THF route)
Step 1 of 1: phosphoribosylglycinamide formyltransferase 1 (EC 2.1.2.2). Genes: purN_1 (C1752_03230, A0A2W1JWR8)
  N(1)-(5-phospho-beta-D-ribosyl)glycinamide + (6R)-10-formyltetrahydrofolate = N(2)-formyl-N(1)-(5-phospho-beta-D-ribosyl)glycinamide + (6S)-5,6,7,8-tetrahydrofolate + H(+) [RHEA:15053]

Sub-pathway: 5-amino-1-(5-phospho-D-ribosyl)imidazole from N(2)-formyl-N(1)-(5-phospho-D-ribosyl)glycinamide
Step 1 of 2: phosphoribosylformylglycinamidine synthase (EC 6.3.5.3). Genes: purS_1 (C1752_06649, A0A2W1JB95), purL_2 (C1752_03932, A0A2W1JLL6)
  N(2)-formyl-N(1)-(5-phospho-beta-D-ribosyl)glycinamide + L-glutamine + ATP + H2O = 2-formamido-N(1)-(5-O-phospho-beta-D-ribosyl)acetamidine + L-glutamate + ADP + phosphate + H(+) [RHEA:17129]
Step 1 of 2: phosphoribosylformylglycinamidine synthase (EC 6.3.5.3); glutaminase (EC 3.5.1.2). Genes: purQ_1 (C1752_06648, A0A2W1JBE1)
  N(2)-formyl-N(1)-(5-phospho-beta-D-ribosyl)glycinamide + L-glutamine + ATP + H2O = 2-formamido-N(1)-(5-O-phospho-beta-D-ribosyl)acetamidine + L-glutamate + ADP + phosphate + H(+) [RHEA:17129]
  L-glutamine + H2O = L-glutamate + NH4(+) [RHEA:15889]
Step 2 of 2: phosphoribosylformylglycinamidine cyclo-ligase (EC 6.3.3.1). Genes: purM_1 (C1752_01304, A0A2W1JLH4)
  2-formamido-N(1)-(5-O-phospho-beta-D-ribosyl)acetamidine + ATP = 5-amino-1-(5-phospho-beta-D-ribosyl)imidazole + ADP + phosphate + H(+) [RHEA:23032]

Sub-pathway: 5-amino-1-(5-phospho-D-ribosyl)imidazole-4-carboxylate from 5-amino-1-(5-phospho-D-ribosyl)imidazole (N5-CAIR route)
Step 1 of 2: 5-(carboxyamino)imidazole ribonucleotide synthase (EC 6.3.4.18). Genes: purK_3 (C1752_13889, A0A2W1JJC1)
  5-amino-1-(5-phospho-beta-D-ribosyl)imidazole + hydrogencarbonate + ATP = 5-carboxyamino-1-(5-phospho-D-ribosyl)imidazole + ADP + phosphate + 2 H(+) [RHEA:19317]
Step 2 of 2: 5-(carboxyamino)imidazole ribonucleotide mutase (EC 5.4.99.18). Genes: purE_1 (C1752_00584, A0A2W1JXN5)
  5-carboxyamino-1-(5-phospho-D-ribosyl)imidazole + H(+) = 5-amino-1-(5-phospho-D-ribosyl)imidazole-4-carboxylate [RHEA:13193]

Sub-pathway: 5-amino-1-(5-phospho-D-ribosyl)imidazole-4-carboxamide from 5-amino-1-(5-phospho-D-ribosyl)imidazole-4-carboxylate
Step 1 of 2: phosphoribosylaminoimidazolesuccinocarboxamide synthase (EC 6.3.2.6). Genes: purC_1 (C1752_04511, A0A2W1JD23)
  5-amino-1-(5-phospho-D-ribosyl)imidazole-4-carboxylate + L-aspartate + ATP = (2S)-2-[5-amino-1-(5-phospho-beta-D-ribosyl)imidazole-4-carboxamido]succinate + ADP + phosphate + 2 H(+) [RHEA:22628]
Step 2 of 2: adenylosuccinate lyase (EC 4.3.2.2). Genes: purB_1 (C1752_03168, A0A2W1JGM9)
  (2S)-2-[5-amino-1-(5-phospho-beta-D-ribosyl)imidazole-4-carboxamido]succinate = 5-amino-1-(5-phospho-beta-D-ribosyl)imidazole-4-carboxamide + fumarate [RHEA:23920]
  N(6)-(1,2-dicarboxyethyl)-AMP = fumarate + AMP [RHEA:16853]

Sub-pathway: formate from 10-formyl-5,6,7,8-tetrahydrofolate
Step 1 of 1: formyltetrahydrofolate deformylase (EC 3.5.1.10). Genes: purU_1 (C1752_01474, A0A2W1JM24)
  (6R)-10-formyltetrahydrofolate + H2O = (6S)-5,6,7,8-tetrahydrofolate + formate + H(+) [RHEA:19833]
